L-histidine biosynthesis in Tripterygium wilfordii

Class: Amino-acid biosynthesis. Proteins placed by automatic annotation (unreviewed entries).

Sub-pathway: L-histidine from 5-phospho-alpha-D-ribose 1-diphosphate
Step 1 of 9: ATP phosphoribosyltransferase (EC 2.4.2.17). Genes: HS088_TW22G00537 (A0A7J7BYA8), HS088_TW12G00384 (A0A7J7CYM7)
  1-(5-phospho-beta-D-ribosyl)-ATP + diphosphate = 5-phospho-alpha-D-ribose 1-diphosphate + ATP [RHEA:18473]
Step 3 of 9: phosphoribosyl-AMP cyclohydrolase (EC 3.5.4.19); phosphoribosyl-ATP diphosphatase (EC 3.6.1.31). Genes: HS088_TW21G01102 (A0A7J7C5A6), HS088_TW09G00288 (A0A7J7D7F4)
  1-(5-phospho-beta-D-ribosyl)-5'-AMP + H2O = 1-(5-phospho-beta-D-ribosyl)-5-[(5-phospho-beta-D-ribosylamino)methylideneamino]imidazole-4-carboxamide [RHEA:20049]
  1-(5-phospho-beta-D-ribosyl)-ATP + H2O = 1-(5-phospho-beta-D-ribosyl)-5'-AMP + diphosphate + H(+) [RHEA:22828]
Step 4 of 9: 1-(5-phosphoribosyl)-5-[(5-phosphoribosylamino)methylideneamino]imidazole-4-carboxamide isomerase (EC 5.3.1.16). Genes: HS088_TW03G00848 (A0A7J7DW31)
  1-(5-phospho-beta-D-ribosyl)-5-[(5-phospho-beta-D-ribosylamino)methylideneamino]imidazole-4-carboxamide = 5-[(5-phospho-1-deoxy-D-ribulos-1-ylimino)methylamino]-1-(5-phospho-beta-D-ribosyl)imidazole-4-carboxamide [RHEA:15469]
Step 5 of 9: imidazole glycerol-phosphate synthase (EC 4.3.2.10); glutaminase (EC 3.5.1.2). Genes: HS088_TW19G00128 (A0A7J7C9J6)
  5-[(5-phospho-1-deoxy-D-ribulos-1-ylimino)methylamino]-1-(5-phospho-beta-D-ribosyl)imidazole-4-carboxamide + L-glutamine = D-erythro-1-(imidazol-4-yl)glycerol 3-phosphate + 5-amino-1-(5-phospho-beta-D-ribosyl)imidazole-4-carboxamide + L-glutamate + H(+) [RHEA:24793]
  L-glutamine + H2O = L-glutamate + NH4(+) [RHEA:15889]
Step 6 of 9: imidazoleglycerol-phosphate dehydratase (EC 4.2.1.19). Genes: HS088_TW16G00511 (A0A7J7CJ56)
  D-erythro-1-(imidazol-4-yl)glycerol 3-phosphate = 3-(imidazol-4-yl)-2-oxopropyl phosphate + H2O [RHEA:11040]
Step 8 of 9: histidinol-phosphatase (EC 3.1.3.15). Genes: HS088_TW22G00885 (A0A7J7C000), HS088_TW02G00099 (A0A7J7DXU0)
  L-histidinol phosphate + H2O = L-histidinol + phosphate [RHEA:14465]
